# Valine, leucine and isoleucine degradation - Pseudodesulfovibrio sediminis
KEGG pathway psef00280
Organism: Pseudodesulfovibrio sediminis (Prokaryotes > Bacteria > Thermodesulfobacteriota > Pseudodesulfovibrio)
The steps and any description are KEGG's general ones. This genome's genes are matched to them by orthology.
Class: Metabolism > Amino acid metabolism

Reactions
- L-Leucine <=> 4-Methyl-2-oxopentanoate. L-Leucine + 2-Oxoglutarate <=> 4-Methyl-2-oxopentanoate + L-Glutamate (R01090, EC 2.6.1.42). Catalysed by branched-chain amino acid aminotransferase: ilvE (PSDVSF_05190), PSDVSF_06910.
- 4-Methyl-2-oxopentanoate + Thiamin diphosphate => 3-Methyl-1-hydroxybutyl-ThPP. 4-Methyl-2-oxopentanoate + Thiamin diphosphate <=> 3-Methyl-1-hydroxybutyl-ThPP + CO2 (R07601, EC 1.2.4.4). Catalysed by 2-oxoisovalerate dehydrogenase E1 component: PSDVSF_24410.
- 3-Methyl-1-hydroxybutyl-ThPP + Enzyme N6-(lipoyl)lysine <=> [Dihydrolipoyllysine-residue (2-methylpropanoyl)transferase] S-(3-methylbutanoyl)dihydrolipoyllysine + Thiamin diphosphate (R07602, EC 1.2.4.4). Catalysed by 2-oxoisovalerate dehydrogenase E1 component: PSDVSF_24410.
- Enzyme N6-(dihydrolipoyl)lysine => Enzyme N6-(lipoyl)lysine. Enzyme N6-(dihydrolipoyl)lysine + NAD+ <=> Enzyme N6-(lipoyl)lysine + NADH + H+ (R07618, EC 1.8.1.4). Catalysed by dihydrolipoyl dehydrogenase: lpdA (PSDVSF_00250).
- 3-Methyl-2-oxobutanoic acid + Thiamin diphosphate => 2-Methyl-1-hydroxypropyl-ThPP. 3-Methyl-2-oxobutanoic acid + Thiamin diphosphate <=> 2-Methyl-1-hydroxypropyl-ThPP + CO2 (R07599, EC 1.2.4.4). Catalysed by 2-oxoisovalerate dehydrogenase E1 component: PSDVSF_24410.
- 2-Methyl-1-hydroxypropyl-ThPP + Enzyme N6-(lipoyl)lysine <=> [Dihydrolipoyllysine-residue (2-methylpropanoyl)transferase] S-(2-methylpropanoyl)dihydrolipoyllysine + Thiamin diphosphate (R07600, EC 1.2.4.4). Catalysed by 2-oxoisovalerate dehydrogenase E1 component: PSDVSF_24410.
- (S)-3-Methyl-2-oxopentanoic acid + Thiamin diphosphate => 2-Methyl-1-hydroxybutyl-ThPP. (S)-3-Methyl-2-oxopentanoic acid + Thiamin diphosphate <=> 2-Methyl-1-hydroxybutyl-ThPP + CO2 (R07603, EC 1.2.4.4). Catalysed by 2-oxoisovalerate dehydrogenase E1 component: PSDVSF_24410.
- Enzyme N6-(lipoyl)lysine + 2-Methyl-1-hydroxybutyl-ThPP => [Dihydrolipoyllysine-residue (2-methylpropanoyl)transferase] S-(2-methylbutanoyl)dihydrolipoyllysine + Thiamin diphosphate. 2-Methyl-1-hydroxybutyl-ThPP + Enzyme N6-(lipoyl)lysine <=> [Dihydrolipoyllysine-residue (2-methylpropanoyl)transferase] S-(2-methylbutanoyl)dihydrolipoyllysine + Thiamin diphosphate (R07604, EC 1.2.4.4). Catalysed by 2-oxoisovalerate dehydrogenase E1 component: PSDVSF_24410.
- L-Valine <=> 3-Methyl-2-oxobutanoic acid. L-Valine + 2-Oxoglutarate <=> 3-Methyl-2-oxobutanoic acid + L-Glutamate (R01214, EC 2.6.1.42). Catalysed by branched-chain amino acid aminotransferase: ilvE, PSDVSF_06910.
- L-Isoleucine <=> (S)-3-Methyl-2-oxopentanoic acid. L-Isoleucine + 2-Oxoglutarate <=> (S)-3-Methyl-2-oxopentanoic acid + L-Glutamate (R02199, EC 2.6.1.42). Catalysed by branched-chain amino acid aminotransferase: ilvE, PSDVSF_06910.
- L-3-Aminoisobutanoate <=> (S)-Methylmalonate semialdehyde. L-3-Aminoisobutanoate + 2-Oxoglutarate <=> (S)-Methylmalonate semialdehyde + L-Glutamate (R04188, EC 2.6.1.22). Catalysed by 4-aminobutyrate aminotransferase / (S)-3-amino-2-methylpropionate transaminase / 5-aminovalerate transaminase: gabT (PSDVSF_30070).
